# Protein homeostasis > protein quality control > ER Quality Control (ERQC) machinery > BiP chaperone system > co-chaperone (ERdj3a)

Organism: Brassica oleracea
Source: MapMan bin assignment (PLAZA 5.0)

Genes assigned to this bin (1):
- BolC5t34544H

Identifier: 19.1.1.2.2
Parent bin: Protein homeostasis > protein quality control > ER Quality Control (ERQC) machinery > BiP chaperone system
